EMBL GEMs Pragia fontium 24613: Cell Envelope Biosynthesis
Organism: Pragia fontium 24613
130 reactions and 54 genes.
The model file names no subsystems; reactions are grouped by the subsystem or pathway that their identifiers have in BiGG, VMH, KEGG or MetaCyc, so a group may be only a fragment of its pathway.

1. 3-oxoacyl-[acyl-carrier-protein] reductase (n-C4:0), EC 1.1.1.100
   Acetoacetyl-ACP + H+ + NADPH <=> (3R)-3-Hydroxyacyl-[acyl-carrier protein] + NADP+  (cytosol)
   Genes: WP_047779715.1 or WP_047779905.1 or WP_047780483.1 or WP_047780948.1 or WP_047781149.1 or WP_047781261.1

2. 3-hydroxyacyl-[acyl-carrier-protein] dehydratase (n-C4:0), EC 4.2.1.58
   (3R)-3-Hydroxyacyl-[acyl-carrier protein] => But-2-enoyl-[acyl-carrier protein] + H2O  (cytosol)
   Genes: WP_047781295.1 or WP_047781771.1

3. Enoyl-[acyl-carrier-protein] reductase (NADH) (n-C4:0), EC 2.3.1.-
   But-2-enoyl-[acyl-carrier protein] + H+ + NADH => Butyryl-ACP (n-C4:0ACP) + NAD+  (cytosol)
   Genes: WP_047780993.1

4. 3-oxoacyl-[acyl-carrier-protein] synthase (n-C6:0), EC 2.3.1.86
   Butyryl-ACP (n-C4:0ACP) + H+ + Malonyl-[acyl-carrier protein] => 3-Oxohexanoyl-[acyl-carrier protein] + Acyl carrier protein + CO2  (cytosol)
   Genes: WP_047779442.1 or WP_047780422.1 or WP_047781394.1 or WP_071845458.1

5. 3-oxoacyl-[acyl-carrier-protein] reductase (n-C6:0), EC 2.3.1.86
   3-Oxohexanoyl-[acyl-carrier protein] + H+ + NADPH <=> (R)-3-Hydroxyhexanoyl-[acyl-carrier protein] + NADP+  (cytosol)
   Genes: WP_047779715.1 or WP_047779905.1 or WP_047780483.1 or WP_047780948.1 or WP_047781149.1 or WP_047781261.1

6. 3-hydroxyacyl-[acyl-carrier-protein] dehydratase (n-C6:0), EC 4.2.1.59
   (R)-3-Hydroxyhexanoyl-[acyl-carrier protein] => H2O + Trans-Hex-2-enoyl-[acyl-carrier protein]  (cytosol)
   Genes: WP_047781295.1 or WP_047781771.1

7. Enoyl-[acyl-carrier-protein] reductase (NADH) (n-C6:0), EC 2.3.1.-
   H+ + NADH + Trans-Hex-2-enoyl-[acyl-carrier protein] => Hexanoyl-ACP (n-C6:0ACP) + NAD+  (cytosol)
   Genes: WP_047780993.1

8. 3-oxoacyl-[acyl-carrier-protein] synthase (n-C8:0), EC 2.3.1.86
   H+ + Hexanoyl-ACP (n-C6:0ACP) + Malonyl-[acyl-carrier protein] => 3-Oxooctanoyl-[acyl-carrier protein] + Acyl carrier protein + CO2  (cytosol)
   Genes: WP_047779442.1 or WP_047780422.1 or WP_047781394.1 or WP_071845458.1

9. 3-oxoacyl-[acyl-carrier-protein] reductase (n-C8:0), EC 2.3.1.86
   3-Oxooctanoyl-[acyl-carrier protein] + H+ + NADPH <=> (R)-3-Hydroxyoctanoyl-[acyl-carrier protein] + NADP+  (cytosol)
   Genes: WP_047779715.1 or WP_047779905.1 or WP_047780483.1 or WP_047780948.1 or WP_047781149.1 or WP_047781261.1

10. 3-hydroxyacyl-[acyl-carrier-protein] dehydratase (n-C8:0), EC 4.2.1.59
   (R)-3-Hydroxyoctanoyl-[acyl-carrier protein] => H2O + Trans-Oct-2-enoyl-[acyl-carrier protein]  (cytosol)
   Genes: WP_047781295.1 or WP_047781771.1

11. Enoyl-[acyl-carrier-protein] reductase (NADH) (n-C8:0), EC 2.3.1.-
   H+ + NADH + Trans-Oct-2-enoyl-[acyl-carrier protein] => NAD+ + Octanoyl-ACP (n-C8:0ACP)  (cytosol)
   Genes: WP_047780993.1

12. 3-oxoacyl-[acyl-carrier-protein] synthase (n-C10:0), EC 2.3.1.86
   H+ + Malonyl-[acyl-carrier protein] + Octanoyl-ACP (n-C8:0ACP) => 3-Oxodecanoyl-[acyl-carrier protein] + Acyl carrier protein + CO2  (cytosol)
   Genes: WP_047779442.1 or WP_047780422.1 or WP_047781394.1 or WP_071845458.1

13. 3-oxoacyl-[acyl-carrier-protein] reductase (n-C10:0), EC 2.3.1.86
   3-Oxodecanoyl-[acyl-carrier protein] + H+ + NADPH <=> (R)-3-Hydroxydecanoyl-[acyl-carrier protein] + NADP+  (cytosol)
   Genes: WP_047779715.1 or WP_047779905.1 or WP_047780483.1 or WP_047780948.1 or WP_047781149.1 or WP_047781261.1

14. 3-hydroxyacyl-[acyl-carrier-protein] dehydratase (n-C10:0), EC 4.2.1.59
   (R)-3-Hydroxydecanoyl-[acyl-carrier protein] => H2O + Trans-Dec-2-enoyl-[acyl-carrier protein]  (cytosol)
   Genes: WP_047781295.1 or WP_047781771.1

15. Enoyl-[acyl-carrier-protein] reductase (NADH) (n-C10:0), EC 2.3.1.-
   H+ + NADH + Trans-Dec-2-enoyl-[acyl-carrier protein] => Decanoyl-ACP (n-C10:0ACP) + NAD+  (cytosol)
   Genes: WP_047780993.1

16. 3-oxoacyl-[acyl-carrier-protein] synthase (n-C12:0), EC 2.3.1.86
   Decanoyl-ACP (n-C10:0ACP) + H+ + Malonyl-[acyl-carrier protein] => 3-Oxododecanoyl-[acyl-carrier protein] + Acyl carrier protein + CO2  (cytosol)
   Genes: WP_047779442.1 or WP_047780422.1 or WP_047781394.1 or WP_071845458.1

17. 3-oxoacyl-[acyl-carrier-protein] reductase (n-C12:0), EC 2.3.1.86
   3-Oxododecanoyl-[acyl-carrier protein] + H+ + NADPH <=> (R)-3-Hydroxydodecanoyl-[acyl-carrier protein] + NADP+  (cytosol)
   Genes: WP_047779715.1 or WP_047779905.1 or WP_047780483.1 or WP_047780948.1 or WP_047781149.1 or WP_047781261.1

18. 3-hydroxyacyl-[acyl-carrier-protein] dehydratase (n-C12:0), EC 4.2.1.59
   (R)-3-Hydroxydodecanoyl-[acyl-carrier protein] => H2O + Trans-Dodec-2-enoyl-[acyl-carrier protein]  (cytosol)
   Genes: WP_047781295.1 or WP_047781771.1

19. Enoyl-[acyl-carrier-protein] reductase (NADH) (n-C12:0), EC 2.3.1.-
   H+ + NADH + Trans-Dodec-2-enoyl-[acyl-carrier protein] => Dodecanoyl-ACP (n-C12:0ACP) + NAD+  (cytosol)
   Genes: WP_047780993.1

20. 3-oxoacyl-[acyl-carrier-protein] synthase (n-C14:0), EC 2.3.1.86
   Dodecanoyl-ACP (n-C12:0ACP) + H+ + Malonyl-[acyl-carrier protein] => 3-Oxotetradecanoyl-[acyl-carrier protein] + Acyl carrier protein + CO2  (cytosol)
   Genes: WP_047779442.1 or WP_047780422.1 or WP_047781394.1 or WP_071845458.1

21. 3-oxoacyl-[acyl-carrier-protein] reductase (n-C14:0), EC 2.3.1.86
   3-Oxotetradecanoyl-[acyl-carrier protein] + H+ + NADPH <=> (R)-3-Hydroxytetradecanoyl-[acyl-carrier protein] + NADP+  (cytosol)
   Genes: WP_047779715.1 or WP_047779905.1 or WP_047780483.1 or WP_047780948.1 or WP_047781149.1 or WP_047781261.1

22. 3-hydroxyacyl-[acyl-carrier-protein] dehydratase (n-C14:0), EC 4.2.1.59
   (R)-3-Hydroxytetradecanoyl-[acyl-carrier protein] => H2O + Trans-Tetradec-2-enoyl-[acyl-carrier protein]  (cytosol)
   Genes: WP_047781295.1 or WP_047781771.1

23. Enoyl-[acyl-carrier-protein] reductase (NADH) (n-C14:0), EC 2.3.1.-
   H+ + NADH + Trans-Tetradec-2-enoyl-[acyl-carrier protein] => Myristoyl-ACP (n-C14:0ACP) + NAD+  (cytosol)
   Genes: WP_047780993.1

24. 3-oxoacyl-[acyl-carrier-protein] synthase (n-C16:0), EC 2.3.1.86
   H+ + Malonyl-[acyl-carrier protein] + Myristoyl-ACP (n-C14:0ACP) => 3-Oxohexadecanoyl-[acyl-carrier protein] + Acyl carrier protein + CO2  (cytosol)
   Genes: WP_047779442.1 or WP_047780422.1 or WP_047781394.1 or WP_071845458.1

25. 3-oxoacyl-[acyl-carrier-protein] reductase (n-C16:0), EC 2.3.1.86
   3-Oxohexadecanoyl-[acyl-carrier protein] + H+ + NADPH <=> R-3-hydroxypalmitoyl-[acyl-carrier protein] + NADP+  (cytosol)
   Genes: WP_047779715.1 or WP_047779905.1 or WP_047780483.1 or WP_047780948.1 or WP_047781149.1 or WP_047781261.1

26. 3-hydroxyacyl-[acyl-carrier-protein] dehydratase (n-C16:0), EC 4.2.1.59
   R-3-hydroxypalmitoyl-[acyl-carrier protein] => H2O + Trans-Hexadec-2-enoyl-[acyl-carrier protein]  (cytosol)
   Genes: WP_047781295.1 or WP_047781771.1

27. Enoyl-[acyl-carrier-protein] reductase (NADH) (n-C16:0), EC 1.3.1.9
   H+ + NADH + Trans-Hexadec-2-enoyl-[acyl-carrier protein] => NAD+ + Palmitoyl-ACP (n-C16:0ACP)  (cytosol)
   Genes: WP_047780993.1

28. 3-oxoacyl-[acyl-carrier-protein] synthase (n-C18:0), EC 2.3.1.41
   H+ + Malonyl-[acyl-carrier protein] + Palmitoyl-ACP (n-C16:0ACP) => 3-Oxooctadecanoyl-[acyl-carrier protein] + Acyl carrier protein + CO2  (cytosol)
   Genes: WP_047779442.1 or WP_047780422.1 or WP_047781394.1 or WP_071845458.1

29. 3-oxoacyl-[acyl-carrier-protein] reductase (n-C18:0), EC 1.1.1.100
   3-Oxooctadecanoyl-[acyl-carrier protein] + H+ + NADPH <=> (R)-3-Hydroxyoctadecanoyl-[acyl-carrier protein] + NADP+  (cytosol)
   Genes: WP_047779715.1 or WP_047779905.1 or WP_047780483.1 or WP_047780948.1 or WP_047781149.1 or WP_047781261.1

30. 3-hydroxyacyl-[acyl-carrier-protein] dehydratase (n-C18:0), EC 4.2.1.61
   (R)-3-Hydroxyoctadecanoyl-[acyl-carrier protein] => H2O + Trans-octadec-2-enoyl-[acyl-carrier protein]  (cytosol)
   Genes: WP_047781295.1 or WP_047781771.1

31. Enoyl-[acyl-carrier-protein] reductase (NADH) (n-C18:0), EC 1.3.1.9
   H+ + NADH + Trans-octadec-2-enoyl-[acyl-carrier protein] => NAD+ + Octadecanoyl-ACP (n-C18:0ACP)  (cytosol)
   Genes: WP_047780993.1

32. Enoyl-[acyl-carrier-protein] reductase (NADPH) (n-C18:0), EC 1.3.1.10
   H+ + NADPH + Trans-octadec-2-enoyl-[acyl-carrier protein] => NADP+ + Octadecanoyl-ACP (n-C18:0ACP)  (cytosol)
   Genes: WP_047780993.1

33. Acyl-[acyl-carrier-protein] synthetase (n-C14:0), EC 6.2.1.20
   Acyl carrier protein + ATP + Tetradecanoate (n-C14:0) => AMP + Myristoyl-ACP (n-C14:0ACP) + Diphosphate  (cytosol)
   Genes: WP_047780434.1 or WP_047781822.1 or (WP_047780949.1 and WP_047781822.1)

34. Fatty-acyl-ACP hydrolase, EC 3.1.2.14
   H2O + Myristoyl-ACP (n-C14:0ACP) => Acyl carrier protein + H+ + Tetradecanoate (n-C14:0)  (cytosol)
   Genes: WP_047782703.1

35. Acyl-[acyl-carrier-protein] synthetase  (n-C14:1), EC 6.2.1.20
   Acyl carrier protein + ATP + Tetradecenoate (n-C14:1) => AMP + Diphosphate + Cis-tetradec-7-enoyl-[acyl-carrier protein] (n-C14:1)  (cytosol)
   Genes: WP_047780434.1 or WP_047781822.1 or (WP_047780949.1 and WP_047781822.1)

36. 3-oxoacyl-[acyl-carrier-protein] synthase (n-C16:1), EC 2.3.1.41
   H+ + Malonyl-[acyl-carrier protein] + Cis-tetradec-7-enoyl-[acyl-carrier protein] (n-C14:1) => 3-oxo-cis-palm-9-eoyl-[acyl-carrier protein] + Acyl carrier protein + CO2  (cytosol)
   Genes: WP_047779442.1 or WP_047780422.1 or WP_047781394.1

37. 3-oxoacyl-[acyl-carrier-protein] reductase (n-C16:1), EC 1.1.1.100
   3-oxo-cis-palm-9-eoyl-[acyl-carrier protein] + H+ + NADPH => (R)-3-hydroxy-cis-palm-9-eoyl-[acyl-carrier protein] + NADP+  (cytosol)
   Genes: WP_047779715.1 or WP_047779905.1 or WP_047780483.1 or WP_047780948.1 or WP_047781149.1 or WP_047781261.1

38. 3-hydroxyacyl-[acyl-carrier-protein] dehydratase (n-C16:1), EC 4.2.1.61
   (R)-3-hydroxy-cis-palm-9-eoyl-[acyl-carrier protein] => H2O + Trans-3-cis-9-palmitoleoyl-[acyl-carrier protein]  (cytosol)
   Genes: WP_047781295.1 or WP_047781771.1

39. Enoyl-[acyl-carrier-protein] reductase (NADH) (n-C16:1), EC 1.3.1.9
   H+ + NADH + Trans-3-cis-9-palmitoleoyl-[acyl-carrier protein] => Cis-hexadec-9-enoyl-[acyl-carrier protein] (n-C16:1) + NAD+  (cytosol)
   Genes: WP_047780993.1

40. 3-oxoacyl-[acyl-carrier-protein] synthase (n-C18:1), EC 2.3.1.179
   H+ + Cis-hexadec-9-enoyl-[acyl-carrier protein] (n-C16:1) + Malonyl-[acyl-carrier protein] => 3-oxo-cis-vacc-11-enoyl-[acyl-carrier protein] + Acyl carrier protein + CO2  (cytosol)
   Genes: WP_047779442.1 or WP_047781394.1 or WP_071845458.1

41. 3-oxoacyl-[acyl-carrier-protein] reductase (n-C18:1), EC 1.1.1.100
   3-oxo-cis-vacc-11-enoyl-[acyl-carrier protein] + H+ + NADPH => (R)-3-hydroxy-cis-vacc-11-enoyl-[acyl-carrier protein] + NADP+  (cytosol)
   Genes: WP_047779715.1 or WP_047779905.1 or WP_047780483.1 or WP_047780948.1 or WP_047781149.1 or WP_047781261.1

42. 3-hydroxyacyl-[acyl-carrier-protein] dehydratase (n-C18:1), EC 4.2.1.61
   (R)-3-hydroxy-cis-vacc-11-enoyl-[acyl-carrier protein] => H2O + Trans-3-cis-11-vacceoyl-[acyl-carrier protein]  (cytosol)
   Genes: WP_047781295.1 or WP_047781771.1

43. Enoyl-[acyl-carrier-protein] reductase (NADH) (n-C18:1), EC 1.3.1.9
   H+ + NADH + Trans-3-cis-11-vacceoyl-[acyl-carrier protein] => NAD+ + Cis-octadec-11-enoyl-[acyl-carrier protein] (n-C18:1)  (cytosol)
   Genes: WP_047780993.1

44. Enoyl-[acyl-carrier-protein] reductase (NADPH) (n-C18:1), EC 1.3.1.10
   H+ + NADPH + Trans-3-cis-11-vacceoyl-[acyl-carrier protein] => NADP+ + Cis-octadec-11-enoyl-[acyl-carrier protein] (n-C18:1)  (cytosol)
   Genes: WP_047780993.1

45. Acyl-[acyl-carrier-protein] synthetase  (n-C16:0), EC 6.2.1.20
   Acyl carrier protein + ATP + Hexadecanoate (n-C16:0) => AMP + Palmitoyl-ACP (n-C16:0ACP) + Diphosphate  (cytosol)
   Genes: WP_047780434.1 or WP_047781822.1 or (WP_047780949.1 and WP_047781822.1)

46. Fatty-acyl-ACP hydrolase, EC 3.1.2.14
   H2O + Palmitoyl-ACP (n-C16:0ACP) => Acyl carrier protein + H+ + Hexadecanoate (n-C16:0)  (cytosol)
   Genes: WP_047782703.1

47. Acyl-[acyl-carrier-protein] synthetase  (n-C16:1)
   Acyl carrier protein + ATP + Hexadecenoate (n-C16:1) => AMP + Cis-hexadec-9-enoyl-[acyl-carrier protein] (n-C16:1) + Diphosphate  (cytosol)
   Genes: WP_047780434.1 or WP_047781822.1 or (WP_047780949.1 and WP_047781822.1)

48. Fatty-acyl-ACP hydrolase, EC 3.1.2.14
   H2O + Cis-hexadec-9-enoyl-[acyl-carrier protein] (n-C16:1) => Acyl carrier protein + H+ + Hexadecenoate (n-C16:1)  (cytosol)
   Genes: WP_047782703.1

49. Acyl-[acyl-carrier-protein] synthetase  (n-C18:1)
   Acyl carrier protein + ATP + Octadecenoate (n-C18:1) => AMP + Cis-octadec-11-enoyl-[acyl-carrier protein] (n-C18:1) + Diphosphate  (cytosol)
   Genes: WP_047780434.1 or WP_047781822.1 or (WP_047780949.1 and WP_047781822.1)

50. Acyl-[acyl-carrier-protein] synthetase  (n-C18:0), EC 6.2.1.20
   Acyl carrier protein + ATP + Octadecanoate (n-C18:0) => AMP + Octadecanoyl-ACP (n-C18:0ACP) + Diphosphate  (cytosol)
   Genes: WP_047780434.1 or (WP_047780949.1 and WP_047781822.1)

51. Acyl-[acyl-carrier-protein] synthetase  (n-C12:0), EC 6.2.1.
   Acyl carrier protein + ATP + Dodecanoate (n-C12:0) => AMP + Dodecanoyl-ACP (n-C12:0ACP) + Diphosphate  (cytosol)
   Genes: WP_047780434.1 or (WP_047780949.1 and WP_047781822.1)

52. Fatty-acyl-ACP hydrolase, EC 3.1.2.21
   Dodecanoyl-ACP (n-C12:0ACP) + H2O => Acyl carrier protein + Dodecanoate (n-C12:0) + H+  (cytosol)
   Genes: WP_047782703.1

53. Acyl-[acyl-carrier-protein] synthetase  (n-C10:0), EC 6.2.1.20
   Acyl carrier protein + ATP + Decanoate (n-C10:0) => AMP + Decanoyl-ACP (n-C10:0ACP) + Diphosphate  (cytosol)
   Genes: WP_047780434.1 or (WP_047780949.1 and WP_047781822.1)

54. Fatty-acyl-ACP hydrolase, EC 3.1.2.21
   Decanoyl-ACP (n-C10:0ACP) + H2O => Acyl carrier protein + Decanoate (n-C10:0) + H+  (cytosol)
   Genes: WP_047782703.1

55. Acyl-[acyl-carrier-protein] synthetase  (n-C8:0), EC 6.2.1.
   Acyl carrier protein + ATP + Octanoate (n-C8:0) => AMP + Octanoyl-ACP (n-C8:0ACP) + Diphosphate  (cytosol)
   Genes: WP_047780434.1 or (WP_047780949.1 and WP_047781822.1)

56. Fatty-acyl-ACP hydrolase, EC 3.1.2.21
   H2O + Octanoyl-ACP (n-C8:0ACP) => Acyl carrier protein + H+ + Octanoate (n-C8:0)  (cytosol)
   Genes: WP_047782703.1

57. Enoyl-[acyl-carrier-protein] reductase (NADPH) (n-C16:1), EC 1.3.1.10
   H+ + NADPH + Trans-3-cis-9-palmitoleoyl-[acyl-carrier protein] => Cis-hexadec-9-enoyl-[acyl-carrier protein] (n-C16:1) + NADP+  (cytosol)
   Genes: WP_047780993.1

58. Fatty-acyl-ACP hydrolase, EC 3.1.2.14
   H2O + Cis-tetradec-7-enoyl-[acyl-carrier protein] (n-C14:1) => Acyl carrier protein + H+ + Tetradecenoate (n-C14:1)  (cytosol)
   Genes: WP_047782703.1

59. Enoyl-[acyl-carrier-protein] reductase (NADPH) (n-C16:0), EC 1.3.1.10
   H+ + NADPH + Trans-Hexadec-2-enoyl-[acyl-carrier protein] => NADP+ + Palmitoyl-ACP (n-C16:0ACP)  (cytosol)
   Genes: WP_047780993.1

60. Enoyl-[acyl-carrier-protein] reductase (NADPH) (n-C14:0), EC 2.3.1.86
   H+ + NADPH + Trans-Tetradec-2-enoyl-[acyl-carrier protein] => Myristoyl-ACP (n-C14:0ACP) + NADP+  (cytosol)
   Genes: WP_047780993.1

61. Enoyl-[acyl-carrier-protein] reductase (NADPH) (n-C12:0), EC 2.3.1.86
   H+ + NADPH + Trans-Dodec-2-enoyl-[acyl-carrier protein] => Dodecanoyl-ACP (n-C12:0ACP) + NADP+  (cytosol)
   Genes: WP_047780993.1

62. Enoyl-[acyl-carrier-protein] reductase (NADPH) (n-C10:0), EC 2.3.1.86
   H+ + NADPH + Trans-Dec-2-enoyl-[acyl-carrier protein] => Decanoyl-ACP (n-C10:0ACP) + NADP+  (cytosol)
   Genes: WP_047780993.1

63. Trans-2-decenoyl-ACP isomerase
   Trans-Dec-2-enoyl-[acyl-carrier protein] <=> Cis-dec-3-enoyl-[acyl-carrier protein] (n-C10:1)  (cytosol)
   Genes: WP_047781295.1

64. 3-oxoacyl-[acyl-carrier-protein] synthase (n-C12:1), EC 2.3.1.41
   Cis-dec-3-enoyl-[acyl-carrier protein] (n-C10:1) + H+ + Malonyl-[acyl-carrier protein] => 3-oxo-cis-dodec-5-enoyl-[acyl-carrier protein] + Acyl carrier protein + CO2  (cytosol)
   Genes: WP_047779442.1 or WP_047780422.1 or WP_047781394.1

65. 3-oxoacyl-[acyl-carrier-protein] reductase (n-C12:1), EC 1.1.1.100
   3-oxo-cis-dodec-5-enoyl-[acyl-carrier protein] + H+ + NADPH => (R)-3-hydroxy-cis-dodec-5-enoyl-[acyl-carrier protein] + NADP+  (cytosol)
   Genes: WP_047779715.1 or WP_047779905.1 or WP_047780483.1 or WP_047780948.1 or WP_047781149.1 or WP_047781261.1

66. 3-hydroxyacyl-[acyl-carrier-protein] dehydratase (n-C12:1), EC 4.2.1.61
   (R)-3-hydroxy-cis-dodec-5-enoyl-[acyl-carrier protein] => H2O + Trans-3-cis-5-dodecenoyl-[acyl-carrier protein]  (cytosol)
   Genes: WP_047781295.1 or WP_047781771.1

67. Enoyl-[acyl-carrier-protein] reductase (NADH) (n-C12:1), EC 1.3.1.9
   H+ + NADH + Trans-3-cis-5-dodecenoyl-[acyl-carrier protein] => Cis-dodec-5-enoyl-[acyl-carrier protein] (n-C12:1) + NAD+  (cytosol)
   Genes: WP_047780993.1

68. 3-oxoacyl-[acyl-carrier-protein] synthase (n-C14:1), EC 2.3.1.41
   Cis-dodec-5-enoyl-[acyl-carrier protein] (n-C12:1) + H+ + Malonyl-[acyl-carrier protein] => 3-oxo-cis-myristol-7-eoyl-[acyl-carrier protein] + Acyl carrier protein + CO2  (cytosol)
   Genes: WP_047779442.1 or WP_047780422.1 or WP_047781394.1

69. 3-oxoacyl-[acyl-carrier-protein] reductase (n-C14:1), EC 1.1.1.100
   3-oxo-cis-myristol-7-eoyl-[acyl-carrier protein] + H+ + NADPH => (R)-3-hydroxy-cis-myristol-7-eoyl-[acyl-carrier protein] + NADP+  (cytosol)
   Genes: WP_047779715.1 or WP_047779905.1 or WP_047780483.1 or WP_047780948.1 or WP_047781149.1 or WP_047781261.1

70. 3-hydroxyacyl-[acyl-carrier-protein] dehydratase (n-C14:1), EC 4.2.1.61
   (R)-3-hydroxy-cis-myristol-7-eoyl-[acyl-carrier protein] => H2O + Trans-3-cis-7-myristoleoyl-[acyl-carrier protein]  (cytosol)
   Genes: WP_047781295.1 or WP_047781771.1

71. Enoyl-[acyl-carrier-protein] reductase (NADH) (n-C14:1), EC 1.3.1.9
   H+ + NADH + Trans-3-cis-7-myristoleoyl-[acyl-carrier protein] => NAD+ + Cis-tetradec-7-enoyl-[acyl-carrier protein] (n-C14:1)  (cytosol)
   Genes: WP_047780993.1

72. Enoyl-[acyl-carrier-protein] reductase (NADPH) (n-C14:1), EC 1.3.1.10
   H+ + NADPH + Trans-3-cis-7-myristoleoyl-[acyl-carrier protein] => NADP+ + Cis-tetradec-7-enoyl-[acyl-carrier protein] (n-C14:1)  (cytosol)
   Genes: WP_047780993.1

73. Enoyl-[acyl-carrier-protein] reductase (NADPH) (n-C12:1), EC 1.3.1.10
   H+ + NADPH + Trans-3-cis-5-dodecenoyl-[acyl-carrier protein] => Cis-dodec-5-enoyl-[acyl-carrier protein] (n-C12:1) + NADP+  (cytosol)
   Genes: WP_047780993.1

74. Enoyl-[acyl-carrier-protein] reductase (NADPH) (n-C8:0), EC 2.3.1.86
   H+ + NADPH + Trans-Oct-2-enoyl-[acyl-carrier protein] => NADP+ + Octanoyl-ACP (n-C8:0ACP)  (cytosol)
   Genes: WP_047780993.1

75. Enoyl-[acyl-carrier-protein] reductase (NADPH) (n-C6:0), EC 2.3.1.86
   H+ + NADPH + Trans-Hex-2-enoyl-[acyl-carrier protein] => Hexanoyl-ACP (n-C6:0ACP) + NADP+  (cytosol)
   Genes: WP_047780993.1

76. Enoyl-[acyl-carrier-protein] reductase (NADPH) (n-C4:0), EC 2.3.1.86
   But-2-enoyl-[acyl-carrier protein] + H+ + NADPH => Butyryl-ACP (n-C4:0ACP) + NADP+  (cytosol)
   Genes: WP_047780993.1

77. D-alanine-D-alanine ligase (reversible), EC 6.3.2.4
   2 D-Alanine + ATP <=> ADP + D-Alanyl-D-alanine + H+ + Phosphate  (cytosol)
   Genes: WP_047780169.1

78. UDP-N-acetylmuramoyl-L-alanyl-D-glutamyl-meso-2,6-diaminopimeloyl-D-alanyl-D-alanine synthetase, EC 6.3.2.10
   D-Alanyl-D-alanine + ATP + UDP-N-acetylmuramoyl-L-alanyl-D-gamma-glutamyl-meso-2,6-diaminopimelate => ADP + H+ + Phosphate + UDP-N-acetylmuramoyl-L-alanyl-D-glutamyl-meso-2,6-diaminopimeloyl-D-alanyl-D-alanine  (cytosol)
   Genes: WP_047780163.1

79. Phospho-N-acetylmuramoyl-pentapeptide-transferase (meso-2,6-diaminopimelate), EC 2.7.8.13
   Undecaprenyl phosphate + UDP-N-acetylmuramoyl-L-alanyl-D-glutamyl-meso-2,6-diaminopimeloyl-D-alanyl-D-alanine => Undecaprenyl-diphospho-N-acetylmuramoyl-L-alanyl-D-glutamyl-meso-2,6-diaminopimeloyl-D-alanyl-D-alanine + UMP  (cytosol)
   Genes: WP_047780164.1

80. UDP-N-acetylglucosamine-N-acetylmuramyl-(pentapeptide)pyrophosphoryl-undecaprenol N-acetylglucosamine transferase, EC 2.4.1.227
   UDP-N-acetyl-D-glucosamine + Undecaprenyl-diphospho-N-acetylmuramoyl-L-alanyl-D-glutamyl-meso-2,6-diaminopimeloyl-D-alanyl-D-alanine => H+ + Undecaprenyl-diphospho-N-acetylmuramoyl-(N-acetylglucosamine)-L-ala-D-glu-meso-2,6-diaminopimeloyl-D-ala-D-ala + UDP  (cytosol)
   Genes: WP_047780167.1

81. Ethanolamine ammonia-lyase, EC 4.3.1.7
   Ethanolamine => Acetaldehyde + Ammonium  (cytosol)

82. Fatty-acid-CoA ligase (decanoate transport via vectoral Co-A coupling)
   ATP [cytosol] + CoA [cytosol] + Decanoate (n-C10:0) [periplasm] + H+ [periplasm] => AMP [cytosol] + Decanoyl-CoA (n-C10:0CoA) [cytosol] + H+ [cytosol] + Diphosphate [cytosol]
   Genes: WP_047780434.1 or WP_047781097.1

83. Fatty-acid-CoA thioesterase (decanoate), EC 3.1.2.2
   Decanoyl-CoA (n-C10:0CoA) + H2O => CoA + Decanoate (n-C10:0) + H+  (cytosol)
   Genes: WP_047780432.1

84. Fatty-acid-CoA ligase (dodecanoate transport via vectoral Co-A coupling)
   ATP [cytosol] + CoA [cytosol] + Dodecanoate (n-C12:0) [periplasm] + H+ [periplasm] => AMP [cytosol] + Dodecanoyl-CoA (n-C12:0CoA) [cytosol] + H+ [cytosol] + Diphosphate [cytosol]
   Genes: WP_047780434.1 or WP_047781097.1

85. Fatty-acid-CoA thioesterase (dodecanoate), EC 3.1.2.2
   Dodecanoyl-CoA (n-C12:0CoA) + H2O => CoA + Dodecanoate (n-C12:0) + H+  (cytosol)
   Genes: WP_047780432.1

86. Fatty-acid-CoA ligase (tetradecanoate transport via vectoral Co-A coupling)
   ATP [cytosol] + CoA [cytosol] + H+ [periplasm] + Tetradecanoate (n-C14:0) [periplasm] => AMP [cytosol] + H+ [cytosol] + Diphosphate [cytosol] + Tetradecanoyl-CoA (n-C14:0CoA) [cytosol]
   Genes: WP_047780434.1 or WP_047781097.1

87. Fatty-acid-CoA thioesterase (tetradecanoate), EC 3.1.2.2
   H2O + Tetradecanoyl-CoA (n-C14:0CoA) => CoA + H+ + Tetradecanoate (n-C14:0)  (cytosol)
   Genes: WP_047780432.1 or WP_047781303.1

88. Fatty-acid-CoA ligase (tetradecenoate transport via vectoral Co-A coupling)
   ATP [cytosol] + CoA [cytosol] + H+ [periplasm] + Tetradecenoate (n-C14:1) [periplasm] => AMP [cytosol] + H+ [cytosol] + Diphosphate [cytosol] + Tetradecenoyl-CoA (n-C14:1CoA) [cytosol]
   Genes: WP_047780434.1 or WP_047781097.1

89. Fatty-acid-CoA thioesterase (tetradecenoate)
   H2O + Tetradecenoyl-CoA (n-C14:1CoA) => CoA + H+ + Tetradecenoate (n-C14:1)  (cytosol)
   Genes: WP_047780432.1

90. Fatty-acid-CoA ligase (hexadecanoate transport via vectoral Co-A coupling)
   ATP [cytosol] + CoA [cytosol] + H+ [periplasm] + Hexadecanoate (n-C16:0) [periplasm] => AMP [cytosol] + H+ [cytosol] + Palmitoyl-CoA (n-C16:0CoA) [cytosol] + Diphosphate [cytosol]
   Genes: WP_047780434.1 or WP_047781097.1

91. Fatty-acid-CoA thioesterase (hexadecanoate), EC 3.1.2.22
   H2O + Palmitoyl-CoA (n-C16:0CoA) => CoA + H+ + Hexadecanoate (n-C16:0)  (cytosol)
   Genes: WP_047780432.1 or WP_047781303.1

92. Fatty-acid-CoA ligase (hexadecenoate transport via vectoral Co-A coupling)
   ATP [cytosol] + CoA [cytosol] + H+ [periplasm] + Hexadecenoate (n-C16:1) [periplasm] => AMP [cytosol] + H+ [cytosol] + Hexadecenoyl-CoA (n-C16:1CoA) [cytosol] + Diphosphate [cytosol]
   Genes: WP_047780434.1 or WP_047781097.1

93. Fatty-acid-CoA thioesterase (hexadecenoate)
   H2O + Hexadecenoyl-CoA (n-C16:1CoA) => CoA + H+ + Hexadecenoate (n-C16:1)  (cytosol)
   Genes: WP_047780432.1 or WP_047781303.1

94. Fatty-acid-CoA ligase (octadecanoate transport via vectoral Co-A coupling)
   ATP [cytosol] + CoA [cytosol] + H+ [periplasm] + Octadecanoate (n-C18:0) [periplasm] => AMP [cytosol] + H+ [cytosol] + Diphosphate [cytosol] + Stearoyl-CoA (n-C18:0CoA) [cytosol]
   Genes: WP_047780434.1 or WP_047781097.1

95. Fatty-acid-CoA thioesterase (octadecanoate), EC 3.1.2.2
   H2O + Stearoyl-CoA (n-C18:0CoA) => CoA + H+ + Octadecanoate (n-C18:0)  (cytosol)
   Genes: WP_047780432.1

96. Fatty-acid-CoA ligase (octadecenoate transport via vectoral Co-A coupling)
   ATP [cytosol] + CoA [cytosol] + H+ [periplasm] + Octadecenoate (n-C18:1) [periplasm] => AMP [cytosol] + H+ [cytosol] + Octadecenoyl-CoA (n-C18:1CoA) [cytosol] + Diphosphate [cytosol]
   Genes: WP_047780434.1 or WP_047781097.1

97. Fatty-acid-CoA thioesterase (octadecenoate)
   H2O + Octadecenoyl-CoA (n-C18:1CoA) => CoA + H+ + Octadecenoate (n-C18:1)  (cytosol)
   Genes: WP_047780432.1

98. Fatty-acid-CoA ligase (hexanoate transport via vectoral Co-A coupling)
   ATP [cytosol] + CoA [cytosol] + H+ [periplasm] + Hexanoate (n-C6:0) [periplasm] => AMP [cytosol] + H+ [cytosol] + Hexanoyl-CoA (n-C6:0CoA) [cytosol] + Diphosphate [cytosol]
   Genes: WP_047780434.1 or WP_047781097.1

99. Fatty-acid-CoA thioesterase (hexanoate)
   H2O + Hexanoyl-CoA (n-C6:0CoA) => CoA + H+ + Hexanoate (n-C6:0)  (cytosol)
   Genes: WP_047780432.1

100. Fatty-acid-CoA ligase (octanoate transport via vectoral Co-A coupling)
   ATP [cytosol] + CoA [cytosol] + H+ [periplasm] + Octanoate (n-C8:0) [periplasm] => AMP [cytosol] + H+ [cytosol] + Octanoyl-CoA (n-C8:0CoA) [cytosol] + Diphosphate [cytosol]
   Genes: WP_047780434.1 or WP_047781097.1

101. Fatty-acid-CoA thioesterase (octanoate)
   H2O + Octanoyl-CoA (n-C8:0CoA) => CoA + H+ + Octanoate (n-C8:0)  (cytosol)
   Genes: WP_047780432.1

102. Glucosamine-1-phosphate N-acetyltransferase, EC 2.3.1.157
   Acetyl-CoA + D-Glucosamine 1-phosphate => N-Acetyl-D-glucosamine 1-phosphate + CoA + H+  (cytosol)
   Genes: WP_047779413.1 or WP_047781588.1

103. UDP-N-acetylglucosamine diphosphorylase, EC 2.7.7.23
   N-Acetyl-D-glucosamine 1-phosphate + H+ + UTP => Diphosphate + UDP-N-acetyl-D-glucosamine  (cytosol)
   Genes: WP_047779413.1 or WP_047781588.1

104. UDP-N-acetylglucosamine:undecaprenylphosphate N-acetylglucosamine -1-phosphate transferase
   UDP-N-acetyl-D-glucosamine + Undecaprenyl phosphate => UMP + Undecaprenyl diphospho N-acetyl-glucosamine  (cytosol)
   Genes: WP_047782389.1 or WP_053007471.1

105. UDP-N-acetyl-D-mannosaminuronic acid transferase, EC 2.4.1.180
   UDP-N-acetyl-D-mannosaminouronate + Undecaprenyl diphospho N-acetyl-glucosamine => H+ + UDP + Undecaprenyl-diphospho-N-acetylglucosamine-N-acetylmannosaminuronate  (cytosol)
   Genes: WP_047782378.1

106. DTDP-N-4-acetamido-4,6-dideoxy-D-galactose transferase, EC 2.4.1.325
   DTDP-4-acetamido-4,6-dideoxy-D-galactose + Undecaprenyl-diphospho-N-acetylglucosamine-N-acetylmannosaminuronate => DTDP + H+ + Undecaprenyl-diphospho N-acetylglucosamine-N-acetylmannosaminuronate-N-acetamido-4,6-dideoxy-D-galactose  (cytosol)
   Genes: WP_047782379.1 or WP_047782380.1

107. UDP-N-acetylglucosamine 2-epimerase, EC 5.1.3.14
   UDP-N-acetyl-D-glucosamine <=> UDP-N-acetyl-D-mannosamine  (cytosol)
   Genes: WP_047782387.1

108. UDP-N-acetyl-D-mannosamine oxidoreductase, EC 1.1.1.336
   H2O + 2 NAD+ + UDP-N-acetyl-D-mannosamine => 3 H+ + 2 NADH + UDP-N-acetyl-D-mannosaminouronate  (cytosol)
   Genes: WP_047782386.1

109. UDP-N-acetylglucosamine 1-carboxyvinyltransferase, EC 2.5.1.7
   Phosphoenolpyruvate + UDP-N-acetyl-D-glucosamine => Phosphate + UDP-N-acetyl-3-O-(1-carboxyvinyl)-D-glucosamine  (cytosol)
   Genes: WP_047781992.1

110. UDP-N-acetylenolpyruvoylglucosamine reductase, EC 1.3.1.98
   H+ + NADPH + UDP-N-acetyl-3-O-(1-carboxyvinyl)-D-glucosamine => NADP+ + UDP-N-acetylmuramate  (cytosol)
   Genes: WP_047779741.1

111. UDP-N-acetylmuramoyl-L-alanine synthetase, EC 6.3.2.8
   L-Alanine + ATP + UDP-N-acetylmuramate => ADP + H+ + Phosphate + UDP-N-acetylmuramoyl-L-alanine  (cytosol)
   Genes: WP_071845438.1

112. UDP-N-acetylmuramoyl-L-alanyl-D-glutamate synthetase, EC 6.3.2.9
   ATP + D-Glutamate + UDP-N-acetylmuramoyl-L-alanine => ADP + H+ + Phosphate + UDP-N-acetylmuramoyl-L-alanyl-D-glutamate  (cytosol)
   Genes: WP_047780165.1

113. UDP-N-acetylmuramoyl-L-alanyl-D-glutamyl-meso-2,6-diaminopimelate synthetase, EC 6.3.2.13
   Meso-2,6-Diaminoheptanedioate + ATP + UDP-N-acetylmuramoyl-L-alanyl-D-glutamate => ADP + H+ + Phosphate + UDP-N-acetylmuramoyl-L-alanyl-D-gamma-glutamyl-meso-2,6-diaminopimelate  (cytosol)
   Genes: WP_047780162.1

114. Glucose-1-phosphate thymidylyltransferase, EC 2.7.7.24
   DTTP + D-Glucose 1-phosphate + H+ => DTDPglucose + Diphosphate  (cytosol)
   Genes: WP_047782384.1

115. DTDPglucose 4,6-dehydratase, EC 4.2.1.46
   DTDPglucose => DTDP-4-dehydro-6-deoxy-D-glucose + H2O  (cytosol)
   Genes: WP_047782385.1

116. DTDP-4-amino-4,6-dideoxy-D-glucose transaminase, EC 2.6.1.59
   DTDP-4-dehydro-6-deoxy-D-glucose + L-Glutamate => 2-Oxoglutarate + DTDP-4-amino-4,6-dideoxy-D-galactose  (cytosol)
   Genes: WP_047782382.1

117. DTDP-4-amino-4,6-dideoxy-D-glucose acetyltransferase, EC 2.3.1.210
   Acetyl-CoA + DTDP-4-amino-4,6-dideoxy-D-galactose => CoA + DTDP-4-acetamido-4,6-dideoxy-D-galactose + H+  (cytosol)
   Genes: WP_047782383.1

118. DTDP-4-dehydrorhamnose 3,5-epimerase, EC 5.1.3.13
   DTDP-4-dehydro-6-deoxy-D-glucose => DTDP-4-dehydro-6-deoxy-L-mannose  (cytosol)

119. DTDP-4-dehydrorhamnose reductase, EC 1.1.1.133
   DTDP-4-dehydro-6-deoxy-L-mannose + H+ + NADPH => DTDP-L-rhamnose + NADP+  (cytosol)

120. UTP-glucose-1-phosphate uridylyltransferase (irreversible), EC 2.7.7.9
   D-Glucose 1-phosphate + H+ + UTP => Diphosphate + UDPglucose  (cytosol)
   Genes: WP_047781312.1

121. UDPglucose 6-dehydrogenase, EC 1.1.1.22
   H2O + 2 NAD+ + UDPglucose => 3 H+ + 2 NADH + UDP-D-glucuronate  (cytosol)
   Genes: WP_047781311.1 or WP_047782172.1

122. Glutamine-fructose-6-phosphate transaminase, EC 2.6.1.16
   D-Fructose 6-phosphate + L-Glutamine => D-Glucosamine 6-phosphate + L-Glutamate  (cytosol)
   Genes: WP_047779414.1

123. Phosphoglucosamine mutase, EC 5.4.2.10
   D-Glucosamine 1-phosphate <=> D-Glucosamine 6-phosphate  (cytosol)
   Genes: WP_047779815.1

124. Glutamate racemase, EC 5.1.1.3
   D-Glutamate <=> L-Glutamate  (cytosol)
   Genes: WP_082119003.1

125. Myo-inositol 1-phosphatase, EC 3.1.3.25
   H2O + 1D-myo-Inositol 1-phosphate => Myo-Inositol + Phosphate  (cytosol)
   Genes: WP_047781723.1 or WP_047782109.1

126. Phospholipase A (phosphatidylglycerol)
   H2O + 0.02 Phosphatidylglycerol (Ecoli) => H+ + 0.36 Hexadecanoate (n-C16:0) + 0.07 Hexadecenoate (n-C16:1) + 0.5 Octadecenoate (n-C18:1) + 0.02 Tetradecanoate (n-C14:0) + 0.05 Tetradecenoate (n-C14:1) + 0.02 Acyl-glycerophosphoglycerol (E.coli)  (cytosol)

127. Lysophospholipase L (acyl-glycerophosphoglycerol)
   H2O + 0.02 Acyl-glycerophosphoglycerol (E.coli) => Glycerophosphoglycerol + H+ + 0.36 Hexadecanoate (n-C16:0) + 0.07 Hexadecenoate (n-C16:1) + 0.5 Octadecenoate (n-C18:1) + 0.02 Tetradecanoate (n-C14:0) + 0.05 Tetradecenoate (n-C14:1)  (cytosol)

128. Undecaprenyl-diphosphatase
   H2O + Undecaprenyl diphosphate => H+ + Phosphate + Undecaprenyl phosphate  (cytosol)
   Genes: WP_047779883.1 or WP_047780815.1 or WP_047781906.1

129. Undecaprenyl phosphate 4-amino-4-deoxy L-arabinose synthase
   Undecaprenyl phosphate + Uridine 5''-diphospho-{beta}-4-deoxy-4-amino-L-arabinose => Undecaprenyl phosphate-4-amino-4-deoxy-L-arabinose + UDP  (cytosol)
   Genes: WP_047782092.1

130. Undecaprenyl-diphosphatase (periplasm)
   H2O + Undecaprenyl diphosphate => H+ + Phosphate + Undecaprenyl phosphate  (periplasm)
   Genes: WP_047779883.1 or WP_047780815.1 or WP_047781906.1